DTTP biosynthesis in Streptococcus merionis

Class: Pyrimidine metabolism. Proteins placed by automatic annotation (unreviewed entries).

Member: thymidylate synthase (EC 2.1.1.45). Genes: thyA (SAMEA4412692_00579, A0A239SPS2)
  dUMP + (6R)-5,10-methylene-5,6,7,8-tetrahydrofolate = 7,8-dihydrofolate + dTMP [RHEA:12104]
